Pathway: Taurine and hypotaurine metabolism - Lawsonibacter asaccharolyticus
KEGG pathway lasa00430
Organism: Lawsonibacter asaccharolyticus (Prokaryotes > Bacteria > Clostridia > Lawsonibacter)
Genes are placed on KEGG's reference pathway by orthology. The organism may not use every step.
Class: Metabolism > Metabolism of other amino acids

[Phosphate acetyltransferase-acetate kinase pathway, acetyl-CoA => acetate (module M00579, complete in this genome)]
1) Acetyl-CoA <=> Acetyl phosphate. Acetyl-CoA + Orthophosphate <=> CoA + Acetyl phosphate (R00230, EC 2.3.1.8). Catalysed by phosphate acetyltransferase: pta (L9O85_01290).
2) Acetyl phosphate <=> Acetate. ATP + Acetate <=> ADP + Acetyl phosphate (R00315, EC 2.7.2.1). Catalysed by acetate kinase: L9O85_12000.

[Further reactions]
- Taurine => 5-L-Glutamyl-taurine. (5-L-Glutamyl)-peptide + Taurine <=> Peptide + 5-L-Glutamyl-taurine (R01687, EC 2.3.2.2). Catalysed by gamma-glutamyltranspeptidase / glutathione hydrolase: ggt (L9O85_02070), ggt (L9O85_02075), ggt (L9O85_11445), ggt (L9O85_11890), L9O85_12855.

[Modules complete in this genome]
- Phosphate acetyltransferase-acetate kinase pathway, acetyl-CoA => acetate (M00579)
